Terpenoid backbone biosynthesis - Pseudomonas beijingensis
KEGG pathway pbej00900
Organism: Pseudomonas beijingensis (Prokaryotes > Bacteria > other Gammaproteobacteria > Pseudomonas)
Projected from a reference pathway through KEGG orthologs, so not all of it need apply to this organism.
Only part of this genome's gene assignments is listed here.
Class: Metabolism > Metabolism of terpenoids and polyketides

C5 isoprenoid biosynthesis, non-mevalonate pathway (module M00096, partly present)
1) D-Glyceraldehyde 3-phosphate + Pyruvate <=> 1-Deoxy-D-xylulose 5-phosphate. Pyruvate + D-Glyceraldehyde 3-phosphate <=> 1-Deoxy-D-xylulose 5-phosphate + CO2 (R05636, EC 2.2.1.7). Catalysed by 1-deoxy-D-xylulose-5-phosphate synthase: dxs (PSH84_25200).
2) 1-Deoxy-D-xylulose 5-phosphate => 2-C-Methyl-D-erythritol 4-phosphate. 2-C-Methyl-D-erythritol 4-phosphate + NADP+ <=> 1-Deoxy-D-xylulose 5-phosphate + NADPH + H+ (R05688, EC 1.1.1.267). Catalysed by 1-deoxy-D-xylulose-5-phosphate reductoisomerase: ispC (PSH84_10260).
3) 2-C-Methyl-D-erythritol 4-phosphate => 4-(Cytidine 5'-diphospho)-2-C-methyl-D-erythritol. 2-C-Methyl-D-erythritol 4-phosphate + CTP <=> 4-(Cytidine 5'-diphospho)-2-C-methyl-D-erythritol + Diphosphate (R05633, EC 2.7.7.60). Catalysed by 2-C-methyl-D-erythritol 4-phosphate cytidylyltransferase: ispD (PSH84_10340).
4) 4-(Cytidine 5'-diphospho)-2-C-methyl-D-erythritol => 2-Phospho-4-(cytidine 5'-diphospho)-2-C-methyl-D-erythritol. 4-(Cytidine 5'-diphospho)-2-C-methyl-D-erythritol + ATP <=> 2-Phospho-4-(cytidine 5'-diphospho)-2-C-methyl-D-erythritol + ADP (R05634, EC 2.7.1.148). Catalysed by 4-diphosphocytidyl-2-C-methyl-D-erythritol kinase: ispE (PSH84_01015).
5) 2-Phospho-4-(cytidine 5'-diphospho)-2-C-methyl-D-erythritol => 2-C-Methyl-D-erythritol 2,4-cyclodiphosphate. 2-Phospho-4-(cytidine 5'-diphospho)-2-C-methyl-D-erythritol <=> 2-C-Methyl-D-erythritol 2,4-cyclodiphosphate + CMP (R05637, EC 4.6.1.12). Catalysed by 2-C-methyl-D-erythritol 2,4-cyclodiphosphate synthase: ispF (PSH84_10360).
6) 2-C-Methyl-D-erythritol 2,4-cyclodiphosphate => 1-Hydroxy-2-methyl-2-butenyl 4-diphosphate. 2-C-Methyl-D-erythritol 2,4-cyclodiphosphate + 2 Reduced ferredoxin <=> 1-Hydroxy-2-methyl-2-butenyl 4-diphosphate + H2O + 2 Oxidized ferredoxin (R08689, EC 1.17.7.1). Catalysed by (E)-4-hydroxy-3-methylbut-2-enyl-diphosphate synthase: ispG (PSH84_09655). Alternatively: 1-Hydroxy-2-methyl-2-butenyl 4-diphosphate + H2O + Oxidized flavodoxin <=> 2-C-Methyl-D-erythritol 2,4-cyclodiphosphate + Reduced flavodoxin (R10859, EC 1.17.7.3). Catalysed by (E)-4-hydroxy-3-methylbut-2-enyl-diphosphate synthase: ispG.
7) 1-Hydroxy-2-methyl-2-butenyl 4-diphosphate => Isopentenyl diphosphate. 1-Hydroxy-2-methyl-2-butenyl 4-diphosphate + 2 Reduced ferredoxin + 2 H+ <=> Isopentenyl diphosphate + 2 Oxidized ferredoxin + H2O (R05884, EC 1.17.7.4). Catalysed by 4-hydroxy-3-methylbut-2-en-1-yl diphosphate reductase: ispH (PSH84_24280).
8) Isopentenyl diphosphate <=> Dimethylallyl diphosphate. Reaction R01123.

C10-C20 isoprenoid biosynthesis, bacteria (module M00364, partly present)
1) Dimethylallyl diphosphate + Isopentenyl diphosphate => Geranyl diphosphate. Dimethylallyl diphosphate + Isopentenyl diphosphate <=> Diphosphate + Geranyl diphosphate (R01658, EC 2.5.1.1). Catalysed by geranylgeranyl diphosphate synthase, type II: ispA (PSH84_25195).
2) Geranyl diphosphate + Isopentenyl diphosphate => trans,trans-Farnesyl diphosphate. Geranyl diphosphate + Isopentenyl diphosphate <=> Diphosphate + trans,trans-Farnesyl diphosphate (R02003, EC 2.5.1.10). Catalysed by geranylgeranyl diphosphate synthase, type II: ispA.
3) trans,trans-Farnesyl diphosphate + Isopentenyl diphosphate => Geranylgeranyl diphosphate. trans,trans-Farnesyl diphosphate + Isopentenyl diphosphate <=> Diphosphate + Geranylgeranyl diphosphate (R02061, EC 2.5.1.29). Catalysed by geranylgeranyl diphosphate synthase, type II: ispA.

Further reactions
- Acetyl-CoA <=> Acetoacetyl-CoA. 2 Acetyl-CoA <=> CoA + Acetoacetyl-CoA (R00238, EC 2.3.1.9). Catalysed by acetyl-CoA C-acetyltransferase: PSH84_04880.
- 1-Hydroxy-2-methyl-2-butenyl 4-diphosphate => Dimethylallyl diphosphate. Dimethylallyl diphosphate + 2 Oxidized ferredoxin + H2O <=> 1-Hydroxy-2-methyl-2-butenyl 4-diphosphate + 2 Reduced ferredoxin + 2 H+ (R08210, EC 1.17.7.4). Catalysed by 4-hydroxy-3-methylbut-2-en-1-yl diphosphate reductase: ispH.
- trans,trans-Farnesyl diphosphate => di-trans,poly-cis-Undecaprenyl diphosphate. trans,trans-Farnesyl diphosphate + 8 Isopentenyl diphosphate <=> di-trans,poly-cis-Undecaprenyl diphosphate + 8 Diphosphate (R06447, EC 2.5.1.31). Catalysed by undecaprenyl diphosphate synthase: uppS (PSH84_10250).
